Pathway: Biosynthesis of unsaturated fatty acids - Hypericibacter terrae
KEGG pathway htq01040
Organism: Hypericibacter terrae (Prokaryotes > Bacteria > Alphaproteobacteria > Hypericibacter)
Genes are placed on KEGG's reference pathway by orthology. The organism may not use every step.
Class: Metabolism > Lipid metabolism

[Reactions]
* Palmitoyl-CoA => Hexadecanoic acid. Palmitoyl-CoA + H2O <=> CoA + Hexadecanoic acid (R01274, EC 3.1.2.2, 3.1.2.-). Catalysed by acyl-CoA thioesterase I: FRZ44_50860; acyl-CoA thioesterase: FRZ44_24030.
